Hydrogen sulfide biosynthesis in Arenimonas malthae CC-JY-1

Class: Sulfur metabolism. Proteins placed by automatic annotation (unreviewed entries).

Sub-pathway: sulfite from sulfate
Step 1 of 3: sulfate adenylyltransferase (EC 2.7.7.4). Genes: cysD (N790_05350, A0A091BCE1)
  sulfate + ATP + H(+) = adenosine 5'-phosphosulfate + diphosphate [RHEA:18133]
Step 1 of 3: sulfate adenylyltransferase (EC 2.7.7.4); adenylyl-sulfate kinase (EC 2.7.1.25). Genes: cysC (N790_05355, A0A091BD25)
  sulfate + ATP + H(+) = adenosine 5'-phosphosulfate + diphosphate [RHEA:18133]
  adenosine 5'-phosphosulfate + ATP = 3'-phosphoadenylyl sulfate + ADP + H(+) [RHEA:24152]
